Folate Metabolism in Robiginitalea biformata HTCC2501
Subsystem of EMBL GEMs Robiginitalea biformata HTCC2501, a genome-scale metabolic model of Robiginitalea biformata HTCC2501. It holds 13 reactions and 7 genes.
The model file names no subsystems; reactions are grouped by the subsystem or pathway that their identifiers have in BiGG, VMH, KEGG or MetaCyc, so a group may be only a fragment of its pathway.

1. Glycolaldehyde dehydrogenase, EC 1.2.1.21
   Glycolaldehyde + H2O + Nicotinamide adenine dinucleotide => Glycolate + 2 H+ + Nicotinamide adenine dinucleotide - reduced  (cytosol)

2. 2-amino-4-hydroxy-6-hydroxymethyldihydropteridine diphosphokinase
   ATP + 2 Amino 4 hydroxy 6 hydroxymethyl 7 8 dihydropteridine => AMP + H+ + 2 Amino 4 hydroxy 6 hydroxymethyl 7 8 dihydropteridine diphosphate  (cytosol)

3. Dihydropteroate synthase, EC 2.5.1.15
   4-Aminobenzoate + 2 Amino 4 hydroxy 6 hydroxymethyl 7 8 dihydropteridine diphosphate => Dihydropteroate + Diphosphate  (cytosol)
   Genes: WP_015754090.1

4. Methylenetetrahydrofolate dehydrogenase (NADP), EC 1.5.1.5
   5,10-Methylenetetrahydrofolate + Nicotinamide adenine dinucleotide phosphate <=> 5,10-Methenyltetrahydrofolate + Nicotinamide adenine dinucleotide phosphate - reduced  (cytosol)
   Genes: WP_015753995.1

5. Methenyltetrahydrofolate cyclohydrolase, EC 3.5.4.9
   H2O + 5,10-Methenyltetrahydrofolate <=> 10-Formyltetrahydrofolate + H+  (cytosol)
   Genes: WP_015753995.1

6. Formyltetrahydrofolate deformylase, EC 3.5.1.10
   10-Formyltetrahydrofolate + H2O => Formate + H+ + 5,6,7,8-Tetrahydrofolate  (cytosol)
   Genes: WP_015754189.1

7. Formate-tetrahydrofolate ligase, EC 6.3.4.3
   ATP + Formate + 5,6,7,8-Tetrahydrofolate => 10-Formyltetrahydrofolate + ADP + Phosphate  (cytosol)
   Genes: WP_015753995.1

8. Tetrahydrofolate aminomethyltransferase, EC 2.1.2.10
   H2O + 5,10-Methenyltetrahydrofolate => 5-Formyltetrahydrofolate + H+  (cytosol)
   Genes: WP_041327830.1

9. Aminomethyltransferase, EC 2.1.2.10
   5-Formyltetrahydrofolate + H+ => H2O + 5,10-Methenyltetrahydrofolate  (cytosol)
   Genes: WP_015753548.1

10. 5 formethyltetrahydrofolate cyclo ligase, EC 6.3.3.2
   5-Formyltetrahydrofolate + ATP => ADP + 5,10-Methenyltetrahydrofolate + Phosphate  (cytosol)
   Genes: WP_015753548.1

11. 5 10 methylenetetrahydrofolatereductase  NADPH, EC 1.5.1.20
   2 H+ + 5,10-Methylenetetrahydrofolate + Nicotinamide adenine dinucleotide phosphate - reduced => 5-Methyltetrahydrofolate + Nicotinamide adenine dinucleotide phosphate  (cytosol)
   Genes: WP_015755815.1

12. Dihydrofolate reductase
   7,8-Dihydrofolate + Nicotinamide adenine dinucleotide phosphate <=> Nicotinamide adenine dinucleotide phosphate - reduced + Folate  (cytosol)
   Genes: WP_015755843.1

13. Folate reductase, EC 1.5.1.3
   Nicotinamide adenine dinucleotide phosphate - reduced + Folate => 7,8-Dihydrofolate + Nicotinamide adenine dinucleotide phosphate  (cytosol)
   Genes: WP_015755843.1

Genes: WP_015755843.1, WP_015754090.1, WP_015753548.1, WP_015754189.1, WP_015753995.1, WP_015755815.1, WP_041327830.1